Pathway: ethylmalonic encephalopathy pathway
Species: Rattus rattus
Database: Rat Genome Database Pathway Ontology annotations
Description: An autosomal recessive metabolic disorder affecting the brain and peripheral vessels and manifested in infancy. Genetic studies identify defects in the ETHE1 gene, a mitochondrial resident gene product, thus pointing to implications in many aspects of mitochondrial metabolism and homeostasis.
Identifier: PW:0002206
Synonyms: ethylmalonic encephalopathy disease pathway
Parent terms: is a inborn error of brain metabolic pathway
Evidence codes: ISO sequence orthology

Genes annotated directly: ISO from SMPDB (14):
Acaa2, Acadl, Acadm, Acads, Acadsb, Acadvl, Acat1, Acsl1, Cpt1a, Cpt2, Echs1, Gcdh, Hadha, Hadhb
